# Glycosphingolipid biosynthesis - globo and isoglobo series - Semicossyphus pulcher (California sheephead)
KEGG pathway spul00603
Organism: Semicossyphus pulcher (California sheephead) (Eukaryotes > Animals > Fishes > other Teleostei)
The steps and any description are KEGG's general ones. This genome's genes are matched to them by orthology.
Class: Metabolism > Glycan biosynthesis and metabolism

Reactions:
* Lactosylceramide => iGb3-Cer. UDP-D-galactose + Lactosylceramide <=> UDP + iGb3-Cer (R11320, EC 2.4.1.87). Catalysed by alpha-1,3-galactosyltransferase 2: 138589187.
* iGb4-Cer => (Gal)2 (GalNAc)2 (Glc)1 (Cer)1. UDP-N-acetyl-D-galactosamine + iGb4-Cer <=> UDP + G02977 (R11322, EC 2.4.1.88). Catalysed by globoside alpha-N-acetylgalactosaminyltransferase: 138604272.
* Globotriaosylceramide => Lactosylceramide. H2O + Globotriaosylceramide <=> D-Galactose + Lactosylceramide (R05961, EC 3.2.1.22). Catalysed by alpha-galactosidase: gla (138598143).
* Globoside => Globotriaosylceramide. H2O + Globoside <=> N-Acetyl-D-galactosamine + Globotriaosylceramide (R05963, EC 3.2.1.52). Catalysed by hexosaminidase: hexb (138602134), hexa (138613474).
* (Gal)4 (GalNAc)1 (Glc)1 (GlcNAc)1 (Cer)1 => (Gal)4 (GalNAc)1 (Glc)1 (GlcNAc)1 (LFuc)1 (Cer)1. GDP-L-fucose + G00103 <=> GDP + G00104 (R05904, EC 2.4.1.152). Catalysed by 4-galactosyl-N-acetylglucosaminide 3-alpha-L-fucosyltransferase: fut9a (138591351).
* Galactosylgloboside => Monosialylgalactosylgloboside. CMP-N-acetylneuraminate + Galactosylgloboside <=> CMP + Monosialylgalactosylgloboside (R05967, EC 2.4.3.2). Catalysed by beta-galactoside alpha-2,3-sialyltransferase (sialyltransferase 4A): 138608584; beta-galactoside alpha-2,3-sialyltransferase (sialyltransferase 4B): st3gal2 (138613381).
* Monosialylgalactosylgloboside => V3(NeuAc)2-Gb5Cer. Monosialylgalactosylgloboside + CMP-N-acetylneuraminate <=> V3(NeuAc)2-Gb5Cer + CMP (R13175, EC 2.4.3.8). Catalysed by alpha-N-acetylneuraminate alpha-2,8-sialyltransferase (sialyltransferase 8A): st8sia1 (138599523).
* Globoside => Forssman antigen. UDP-N-acetyl-D-galactosamine + Globoside <=> UDP + Forssman antigen (R05965, EC 2.4.1.88). Catalysed by globoside alpha-N-acetylgalactosaminyltransferase: 138604272.
